Lipoprotein biosynthesis (signal peptide cleavage) in Vibrio caribbeanicus ATCC BAA-2122

Class: Protein modification. Proteins placed by automatic annotation (unreviewed entries).

Other members. Genes: lspA (VIBC2010_02765, E3BG91)
